Glycerophospholipid metabolism in Chryseolinea soli

Class: Membrane lipid metabolism. Proteins placed by automatic annotation (unreviewed entries).

Member: glycerol-3-phosphate dehydrogenase [NAD(P)(+)] (EC 1.1.1.94); glycerol-3-phosphate dehydrogenase (NAD(+)) (EC 1.1.1.8). Genes: gpsA (D4L85_29855, A0A385T0D9)
  sn-glycerol 3-phosphate + NAD(+) = dihydroxyacetone phosphate + NADH + H(+) [RHEA:11092]
  sn-glycerol 3-phosphate + NADP(+) = dihydroxyacetone phosphate + NADPH + H(+) [RHEA:11096]
